Base excision repair - Astyanax mexicanus (Mexican tetra)
KEGG pathway amex03410
Organism: Astyanax mexicanus (Mexican tetra) (Eukaryotes > Animals > Fishes > Characiformes)
Derived from the reference map by orthology, which does not show that the pathway is active here.
Class: Genetic Information Processing > Replication and repair

## Genes
- pole (103040955): DNA polymerase epsilon catalytic subunit A [K02324; EC 2.7.7.7]
- pole2 (103038520): DNA polymerase epsilon subunit 2 [K02325; EC 2.7.7.7]
- pole3 (103024896): DNA polymerase epsilon subunit 3 [K02326; EC 2.7.7.7]
- pold1 (103023852): DNA polymerase delta catalytic subunit [K02327; EC 2.7.7.7]
- pold2 (103044605): DNA polymerase delta subunit 2 [K02328]
- polb (103039401): DNA polymerase beta [K02330; EC 2.7.7.7, 4.2.99.-]
- polg (103040749): DNA polymerase subunit gamma-1 [K02332; EC 2.7.7.7]
- polg2 (103047389): DNA polymerase subunit gamma-2, mitochondrial [K02333]
- pold3 (103045251): DNA polymerase delta subunit 3 [K03504]
- 103021994: DNA polymerase delta subunit 4 [K03505]
- 125802913: DNA polymerase delta subunit 4 [K03505]
- pole4 (103045108): DNA polymerase epsilon subunit 4 [K03506; EC 2.7.7.7]
- poll (103047297): DNA polymerase lambda [K03512; EC 2.7.7.7, 4.2.99.-]
- mutyh (103025733): A/G-specific adenine glycosylase [K03575; EC 3.2.2.31]
- unga (103047133): uracil-DNA glycosylase [K03648; EC 3.2.2.27]
- mpg (103028404): DNA-3-methyladenine glycosylase [K03652; EC 3.2.2.21]
- ogg1 (103043309): N-glycosylase/DNA lyase [K03660; EC 3.2.2.-, 4.2.99.18]
- fen1 (111191587): flap endonuclease 1 [K04799; EC 3.1.-.-]
- zgc:110269 (111191991): probable flap endonuclease 1 homolog isoform X1 [K04799; EC 3.1.-.-]
- pcna (103027123): proliferating cell nuclear antigen [K04802]
- pargl (103041266): poly(ADP-ribose) glycohydrolase [K07759; EC 3.2.1.143]
- parga (103043408): poly(ADP-ribose) glycohydrolase [K07759; EC 3.2.1.143]
- 103026644: bifunctional polynucleotide phosphatase/kinase [K08073; EC 3.1.3.32, 2.7.1.78]
- neil1 (103023690): endonuclease VIII-like 1 [K10567; EC 3.2.2.-, 4.2.99.18]
- neil3 (103035931): endonuclease VIII-like 3 [K10569; EC 3.2.2.-, 4.2.99.18]
- lig1 (103035285): DNA ligase 1 isoform X1 [K10747; EC 6.5.1.1, 6.5.1.6, 6.5.1.7]
- rfc1 (103044243): replication factor C subunit 1 [K10754]
- rfc2 (103030272): replication factor C subunit 2 [K10755]
- rfc4 (103036595): replication factor C subunit 4 [K10755]
- rfc3 (103031920): replication factor C subunit 3 [K10756]
- rfc5 (103039707): replication factor C subunit 5 [K10756]
- si:ch211-141o9.10 (103025298): AP endonuclease 1 [K10771; EC 3.1.11.2]
- apex1 (103034265): AP endonuclease 1 [K10771; EC 3.1.11.2]
- nthl1 (111193602): endonuclease III [K10773; EC 3.2.2.-, 4.2.99.18]
- lig3 (103047681): DNA ligase 3 [K10776; EC 6.5.1.1]
- parp3 (103034813): protein mono-ADP-ribosyltransferase PARP3 [K10798; EC 2.4.2.-]
- parp4 (103037618): protein mono-ADP-ribosyltransferase PARP4 isoform X1 [K10798; EC 2.4.2.-]
- mbd4 (103028194): methyl-CpG-binding domain protein 4 [K10801; EC 3.2.2.-]
- hmgb1a (103039534): high mobility group protein B1a [K10802]
- hmgb1b (103041093): high mobility group protein B1b [K10802]
- xndc1n (103035660): DNA-repair protein XRCC1 [K10803]
- xrcc1 (111188241): DNA-repair protein XRCC1 [K10803]
- tdp1 (103043310): tyrosyl-DNA phosphodiesterase 1 [K10862; EC 3.1.4.-]
- aptx (103046803): aprataxin [K10863; EC 3.6.1.70, 3.6.1.71, 3.6.1.72]
- adprs (103033656): poly(ADP-ribose) glycohydrolase ARH3 [K11687; EC 3.2.1.143]
- tdg.1 (103043944): thymine-DNA glycosylase [K20813; EC 3.2.2.29]
- tdg.2 (103045467): thymine-DNA glycosylase [K20813; EC 3.2.2.29]
- parp1 (103023001): poly [ADP-ribose] polymerase 1 [K24070; EC 2.4.2.30]
- parp2 (103030103): poly [ADP-ribose] polymerase 2 isoform X2 [K28005; EC 2.4.2.30]
